Glyoxylate and dicarboxylate metabolism in Mangrovibacter phragmitis

Class: Carbohydrate metabolism. Proteins placed by automatic annotation (unreviewed entries).

Member: 2-dehydro-3-deoxy-phosphogluconate aldolase (EC 4.1.2.14); (4S)-4-hydroxy-2-oxoglutarate aldolase (EC 4.1.3.42). Genes: A9B99_02170 (A0A1B7L859)
  2-dehydro-3-deoxy-6-phospho-D-gluconate = D-glyceraldehyde 3-phosphate + pyruvate [RHEA:17089]
  (4S)-4-hydroxy-2-oxoglutarate = glyoxylate + pyruvate [RHEA:35639]
